Organism: Triticum turgidum
Source: MapMan bin assignment (PLAZA 5.0)

Membrane fusogen (2):
TRITD5Bv1G168340, TRITD5Bv1G168410

Adhesion factor (2):
TRITD5Av1G141990, TRITD5Bv1G131370

Interaction factor (7):
TRITD7Av1G240670, TRITD4Bv1G118630, TRITD4Av1G054970, TRITD7Bv1G190070, TRITD7Av1G240680, TRITD7Bv1G190060, TRITD4Av1G160660

MapMan bin: Cell cycle organisation > germline development > gamete fusion
Identifier: 13.7.2
Parent bin: Cell cycle organisation > germline development
Child terms with annotated genes: Cell cycle organisation > germline development > gamete fusion > gamete membrane fusogen (HAP2) (2); Cell cycle organisation > germline development > gamete fusion > gamete adhesion factor (GEX2) (2); Cell cycle organisation > germline development > gamete fusion > gamete interaction factor (EC1) (7)
